Flp/Tad pili in Aquincola tertiaricarbonis RN12

Genome GCF_023573145.1 (Betaproteobacteria); 1 of 12 orthologous groups present.

- TadD, Flp/Tad pilus assembly pilotin TadD, contains TPR repeats (COG5010): MW290_RS15605 (WP_250198644.1, 937 aa), MW290_RS25370 (WP_250197119.1, 144 aa)
Not found in this genome: CpaA (COG4960), CpaB (COG3745), CpaC (COG4964), CpaE (COG4963), CpaF (COG4962), Flp (COG3847), RcpB (COG6008), TadB (COG4965), TadC (COG2064), TadE (COG4961), TadF (COG6007)
